Tetrahydrofolate interconversion in Pseudomonas karstica

Class: One-carbon metabolism. Proteins placed by automatic annotation (unreviewed entries).

Member: glycine hydroxymethyltransferase (EC 2.1.2.1). Genes: glyA (GIR22_08130, A0A7X2RS05), glyA (GIR22_20020, A0A7X2RVR9)
  (6R)-5,10-methylene-5,6,7,8-tetrahydrofolate + glycine + H2O = (6S)-5,6,7,8-tetrahydrofolate + L-serine [RHEA:15481]
Member: methylenetetrahydrofolate reductase (NADH) (EC 1.5.1.54); methylenetetrahydrofolate reductase [NAD(P)H] (EC 1.5.1.20). Genes: metF (GIR22_04965, A0A7X2RPA7)
  (6S)-5-methyl-5,6,7,8-tetrahydrofolate + NAD(+) = (6R)-5,10-methylene-5,6,7,8-tetrahydrofolate + NADH + H(+) [RHEA:19821]
Member: methenyltetrahydrofolate cyclohydrolase (EC 3.5.4.9); methylenetetrahydrofolate dehydrogenase (NADP(+)) (EC 1.5.1.5). Genes: folD (GIR22_19525, A0A7X2V0I3)
  (6R)-5,10-methenyltetrahydrofolate + H2O = (6R)-10-formyltetrahydrofolate + H(+) [RHEA:23700]
  (6R)-5,10-methylene-5,6,7,8-tetrahydrofolate + NADP(+) = (6R)-5,10-methenyltetrahydrofolate + NADPH [RHEA:22812]
